Pathway: Lipopolysaccharide biosynthesis - Methylosinus sporium
KEGG pathway mspr00540
Organism: Methylosinus sporium (Prokaryotes > Bacteria > Alphaproteobacteria > Methylosinus)
Projected from a reference pathway through KEGG orthologs, so not all of it need apply to this organism.
Only part of this genome's gene assignments is listed here.
Class: Metabolism > Glycan biosynthesis and metabolism

[KDO2-lipid A biosynthesis, Raetz pathway, LpxL-LpxM type (module M00060, partly present)]
(1) UDP-N-acetyl-alpha-D-glucosamine => UDP-3-O-(3-hydroxytetradecanoyl)-N-acetylglucosamine. (3R)-3-Hydroxytetradecanoyl-[acyl-carrier protein] + UDP-N-acetyl-alpha-D-glucosamine <=> Acyl-carrier protein + UDP-3-O-(3-hydroxytetradecanoyl)-N-acetylglucosamine (R04567, EC 2.3.1.129). Catalysed by UDP-N-acetylglucosamine acyltransferase: lpxA (MSP5_000484).
(2) UDP-3-O-(3-hydroxytetradecanoyl)-N-acetylglucosamine => UDP-3-O-(3-hydroxytetradecanoyl)-D-glucosamine. UDP-3-O-(3-hydroxytetradecanoyl)-N-acetylglucosamine + H2O <=> UDP-3-O-(3-hydroxytetradecanoyl)-D-glucosamine + Acetate (R04587, EC 3.5.1.108). Catalysed by UDP-3-O-[3-hydroxymyristoyl] N-acetylglucosamine deacetylase: lpxC (MSP5_001236).
(3) UDP-3-O-(3-hydroxytetradecanoyl)-D-glucosamine => UDP-2,3-bis(3-hydroxytetradecanoyl)glucosamine. UDP-3-O-(3-hydroxytetradecanoyl)-D-glucosamine + (3R)-3-Hydroxytetradecanoyl-[acyl-carrier protein] <=> UDP-2,3-bis(3-hydroxytetradecanoyl)glucosamine + Acyl-carrier protein (R04550, EC 2.3.1.191). Catalysed by UDP-3-O-[3-hydroxymyristoyl] glucosamine N-acyltransferase: lpxD (MSP5_000482).
(4) UDP-2,3-bis(3-hydroxytetradecanoyl)glucosamine => Lipid X. Reaction R04549.
(5) UDP-2,3-bis(3-hydroxytetradecanoyl)glucosamine + Lipid X => Lipid A disaccharide. UDP-2,3-bis(3-hydroxytetradecanoyl)glucosamine + Lipid X <=> UDP + Lipid A disaccharide (R04606, EC 2.4.1.182). Catalysed by lipid-A-disaccharide synthase: lpxB (MSP5_000485).
(6) Lipid A disaccharide => 2,3,2'3'-Tetrakis(3-hydroxytetradecanoyl)-D-glucosaminyl-1,6-beta-D-glucosamine 1,4'-bisphosphate. ATP + Lipid A disaccharide <=> ADP + 2,3,2'3'-Tetrakis(3-hydroxytetradecanoyl)-D-glucosaminyl-1,6-beta-D-glucosamine 1,4'-bisphosphate (R04657, EC 2.7.1.130). Catalysed by tetraacyldisaccharide 4'-kinase: lpxK (MSP5_002277).
(7) 2,3,2'3'-Tetrakis(3-hydroxytetradecanoyl)-D-glucosaminyl-1,6-beta-D-glucosamine 1,4'-bisphosphate => 3-Deoxy-D-manno-octulosonyl-lipid IV(A). Reaction R04658.
(8) 3-Deoxy-D-manno-octulosonyl-lipid IV(A) => KDO2-lipid IVA. Reaction R05074.
(9) KDO2-lipid IVA => Lauroyl-KDO2-lipid IV(A). Reaction R05146.
(10) Lauroyl-KDO2-lipid IV(A) => KDO2-lipid A. Reaction R05075.
